Chorismate biosynthesis in Gordonia lacunae

Class: Metabolic intermediate biosynthesis. Proteins placed by automatic annotation (unreviewed entries).

Sub-pathway: chorismate from D-erythrose 4-phosphate and phosphoenolpyruvate
Step 1 of 7: 3-deoxy-7-phosphoheptulonate synthase (EC 2.5.1.54). Genes: CA982_11885 (A0A243Q9S4), CA982_09240 (A0A243QBY6)
  D-erythrose 4-phosphate + phosphoenolpyruvate + H2O = 7-phospho-2-dehydro-3-deoxy-D-arabino-heptonate + phosphate [RHEA:14717]
Step 2 of 7: 3-dehydroquinate synthase (EC 4.2.3.4). Genes: aroB (CA982_11125, A0A243QA36)
  7-phospho-2-dehydro-3-deoxy-D-arabino-heptonate = 3-dehydroquinate + phosphate [RHEA:21968]
Step 3 of 7: 3-dehydroquinate dehydratase (EC 4.2.1.10). Genes: aroQ (CA982_00470, A0A2C9ZJG2)
  3-dehydroquinate = 3-dehydroshikimate + H2O [RHEA:21096]
Step 5 of 7: shikimate kinase (EC 2.7.1.71). Genes: aroK (CA982_11120, A0A243QA59)
  shikimate + ATP = 3-phosphoshikimate + ADP + H(+) [RHEA:13121]
Step 6 of 7: 3-phosphoshikimate 1-carboxyvinyltransferase (EC 2.5.1.19). Genes: aroA (CA982_06315, A0A243QGJ2)
  3-phosphoshikimate + phosphoenolpyruvate = 5-O-(1-carboxyvinyl)-3-phosphoshikimate + phosphate [RHEA:21256]
Step 7 of 7: chorismate synthase (EC 4.2.3.5). Genes: aroC (CA982_11115, A0A243QBC3)
  5-O-(1-carboxyvinyl)-3-phosphoshikimate = chorismate + phosphate [RHEA:21020]
